L-valine biosynthesis in Methanofollis fontis

Class: Amino-acid biosynthesis. Proteins placed by automatic annotation (unreviewed entries).

Sub-pathway: L-valine from pyruvate
Step 1 of 4: acetolactate synthase (EC 2.2.1.6). Genes: CUJ86_07580 (A0A483CMR8), ilvB (CUJ86_07585, A0A483CXD8)
  2 pyruvate + H(+) = (2S)-2-acetolactate + CO2 [RHEA:25249]
Step 2 of 4: ketol-acid reductoisomerase (NADP(+)) (EC 1.1.1.86); ketol-acid reductoisomerase [NAD(P)(+)] (EC 1.1.1.383); ketol-acid reductoisomerase (NAD(+)) (EC 1.1.1.382). Genes: ilvC (CUJ86_01545, A0A483CSX5)
  (2R)-2,3-dihydroxy-3-methylbutanoate + NADP(+) = (2S)-2-acetolactate + NADPH + H(+) [RHEA:22068]
  (2R,3R)-2,3-dihydroxy-3-methylpentanoate + NADP(+) = (S)-2-ethyl-2-hydroxy-3-oxobutanoate + NADPH + H(+) [RHEA:13493]
  (2R)-2,3-dihydroxy-3-methylbutanoate + NAD(+) = (2S)-2-acetolactate + NADH + H(+) [RHEA:30627]
Step 3 of 4: dihydroxy-acid dehydratase (EC 4.2.1.9). Genes: ilvD (CUJ86_05655, A0A483CP42)
  (2R,3R)-2,3-dihydroxy-3-methylpentanoate = (S)-3-methyl-2-oxopentanoate + H2O [RHEA:27694]
  (2R)-2,3-dihydroxy-3-methylbutanoate = 3-methyl-2-oxobutanoate + H2O [RHEA:24809]
Step 4 of 4: branched-chain-amino-acid transaminase (EC 2.6.1.42). Genes: ilvE (CUJ86_03735, A0A483CT04)
  L-leucine + 2-oxoglutarate = 4-methyl-2-oxopentanoate + L-glutamate [RHEA:18321]
  L-valine + 2-oxoglutarate = 3-methyl-2-oxobutanoate + L-glutamate [RHEA:24813]
  L-isoleucine + 2-oxoglutarate = (S)-3-methyl-2-oxopentanoate + L-glutamate [RHEA:24801]
